# Arginine and proline metabolism - Vibrio metoecus
KEGG pathway vmt00330
Organism: Vibrio metoecus (Prokaryotes > Bacteria > other Gammaproteobacteria > Vibrio)
Genes are placed on KEGG's reference pathway by orthology. The organism may not use every step.
Class: Metabolism > Amino acid metabolism

Proline biosynthesis, glutamate => proline (module M00015, complete in this genome)
Step 1: L-Glutamate => L-Glutamyl 5-phosphate. ATP + L-Glutamate <=> ADP + L-Glutamyl 5-phosphate (R00239, EC 2.7.2.11). Catalysed by glutamate 5-kinase: proB (QYQ96_03025).
Step 2: L-Glutamyl 5-phosphate => L-Glutamate 5-semialdehyde. L-Glutamate 5-semialdehyde + Orthophosphate + NADP+ <=> L-Glutamyl 5-phosphate + NADPH + H+ (R03313, EC 1.2.1.41). Catalysed by glutamate-5-semialdehyde dehydrogenase: QYQ96_03030.
Step 3: L-Glutamate 5-semialdehyde <=> (S)-1-Pyrroline-5-carboxylate. L-Glutamate 5-semialdehyde <=> (S)-1-Pyrroline-5-carboxylate + H2O (R03314). Non-enzymatic.
Step 4: (S)-1-Pyrroline-5-carboxylate <=> L-Proline. L-Proline + NADP+ <=> (S)-1-Pyrroline-5-carboxylate + NADPH + H+ (R01251, EC 1.5.1.2). Catalysed by pyrroline-5-carboxylate reductase: proC (QYQ96_11440).

Proline degradation, proline => glutamate (module M00970, complete in this genome)
Step 1: L-Proline => (S)-1-Pyrroline-5-carboxylate. L-Proline + Quinone <=> (S)-1-Pyrroline-5-carboxylate + Hydroquinone (R01253, EC 1.5.5.2). Catalysed by RHH-type transcriptional regulator, proline utilization regulon repressor / proline dehydrogenase / delta 1-pyrroline-5-carboxylate dehydrogenase: putA (QYQ96_17575).
Step 2: (S)-1-Pyrroline-5-carboxylate <=> L-Glutamate 5-semialdehyde. L-Glutamate 5-semialdehyde <=> (S)-1-Pyrroline-5-carboxylate + H2O (R03314). Non-enzymatic.
Step 3: L-Glutamate 5-semialdehyde => L-Glutamate. L-Glutamate 5-semialdehyde + NADP+ + H2O <=> L-Glutamate + NADPH + H+ (R13148, EC 1.2.1.88). Catalysed by RHH-type transcriptional regulator, proline utilization regulon repressor / proline dehydrogenase / delta 1-pyrroline-5-carboxylate dehydrogenase: putA.

Arginine succinyltransferase pathway, arginine => glutamate (module M00879, partly present)
Step 1: L-Arginine => N2-Succinyl-L-arginine. Succinyl-CoA + L-Arginine <=> CoA + N2-Succinyl-L-arginine (R00832, EC 2.3.1.109). Catalysed by arginine N-succinyltransferase: astA (QYQ96_01385).
Step 2: N2-Succinyl-L-arginine => N2-Succinyl-L-ornithine. Reaction R04189. No gene is listed for this step.
Step 3: N2-Succinyl-L-ornithine => N-Succinyl-L-glutamate 5-semialdehyde. Reaction R04217. No gene is listed for this step.
Step 4: N-Succinyl-L-glutamate 5-semialdehyde => N-Succinyl-L-glutamate. N-Succinyl-L-glutamate 5-semialdehyde + NAD+ + H2O <=> N-Succinyl-L-glutamate + NADH + H+ (R05049, EC 1.2.1.71). Catalysed by succinylglutamic semialdehyde dehydrogenase: astD (QYQ96_01390).
Step 5: N-Succinyl-L-glutamate => L-Glutamate. N-Succinyl-L-glutamate + H2O <=> L-Glutamate + Succinate (R00411, EC 3.5.1.96). Catalysed by succinylglutamate desuccinylase: QYQ96_07725.

Polyamine biosynthesis, arginine => agmatine => putrescine => spermidine (module M00133, partly present)
Step 1: L-Arginine => Agmatine. L-Arginine <=> Agmatine + CO2 (R00566, EC 4.1.1.19). Catalysed by arginine decarboxylase: speA (QYQ96_16440).
Step 2: Agmatine => Putrescine. Agmatine + H2O <=> Putrescine + Urea (R01157, EC 3.5.3.11). Catalysed by agmatinase: speB (QYQ96_16435).
Step 3: New starting compound: S-Adenosyl-L-methionine => S-Adenosylmethioninamine. Reaction R00178. No gene is listed for this step.
Step 4: S-Adenosylmethioninamine + Putrescine => Spermidine. Reaction R01920. No gene is listed for this step.

Further reactions
- (S)-1-Pyrroline-5-carboxylate <=> L-Proline. L-Proline + NAD+ <=> (S)-1-Pyrroline-5-carboxylate + NADH + H+ (R01248, EC 1.5.1.2). Catalysed by pyrroline-5-carboxylate reductase: proC.
- L-Ornithine => Putrescine. L-Ornithine <=> Putrescine + CO2 (R00670, EC 4.1.1.17). Catalysed by ornithine decarboxylase: speF (QYQ96_17535).
- Putrescine => N-Acetylputrescine. Acetyl-CoA + Putrescine <=> CoA + N-Acetylputrescine (R01154, EC 2.3.1.57). Catalysed by diamine N-acetyltransferase: QYQ96_15775, speG (QYQ96_17220).
- L-Aspartate 4-semialdehyde + Putrescine => Carboxyspermidine. Putrescine + L-Aspartate 4-semialdehyde + NADPH + H+ <=> Carboxyspermidine + H2O + NADP+ (R09079, EC 1.5.1.43). Catalysed by carboxynorspermidine synthase: QYQ96_06075.
- Carboxyspermidine => Spermidine. Carboxyspermidine <=> Spermidine + CO2 (R09081, EC 4.1.1.96). Catalysed by carboxynorspermidine decarboxylase: nspC (QYQ96_06080).
- L-Glutamate 5-semialdehyde => L-Glutamate. L-Glutamate 5-semialdehyde + NAD+ + H2O <=> L-Glutamate + NADH + H+ (R00245, EC 1.2.1.88). Catalysed by RHH-type transcriptional regulator, proline utilization regulon repressor / proline dehydrogenase / delta 1-pyrroline-5-carboxylate dehydrogenase: putA.
- (S)-1-Pyrroline-5-carboxylate => L-Glutamate. (S)-1-Pyrroline-5-carboxylate + NAD+ + 2 H2O <=> L-Glutamate + NADH + H+ (R00707, EC 1.2.1.88). Catalysed by RHH-type transcriptional regulator, proline utilization regulon repressor / proline dehydrogenase / delta 1-pyrroline-5-carboxylate dehydrogenase: putA.
- L-1-Pyrroline-3-hydroxy-5-carboxylate => Hydroxyproline. Hydroxyproline + NAD+ <=> L-1-Pyrroline-3-hydroxy-5-carboxylate + NADH + H+ (R03291, EC 1.5.1.2). Catalysed by pyrroline-5-carboxylate reductase: proC.
- L-1-Pyrroline-3-hydroxy-5-carboxylate => Hydroxyproline. Hydroxyproline + NADP+ <=> L-1-Pyrroline-3-hydroxy-5-carboxylate + NADPH + H+ (R03293, EC 1.5.1.2). Catalysed by pyrroline-5-carboxylate reductase: proC.
- L-4-Hydroxyglutamate semialdehyde => L-erythro-4-Hydroxyglutamate. L-erythro-4-Hydroxyglutamate + NADH + H+ <=> L-4-Hydroxyglutamate semialdehyde + NAD+ + H2O (R05051, EC 1.2.1.88). Catalysed by RHH-type transcriptional regulator, proline utilization regulon repressor / proline dehydrogenase / delta 1-pyrroline-5-carboxylate dehydrogenase: putA.
- L-erythro-4-Hydroxyglutamate => (4R)-4-Hydroxy-2-oxoglutarate. L-erythro-4-Hydroxyglutamate + 2-Oxoglutarate <=> (4R)-4-Hydroxy-2-oxoglutarate + L-Glutamate (R05052, EC 2.6.1.1). Catalysed by aspartate aminotransferase: QYQ96_14660.
- L-1-Pyrroline-3-hydroxy-5-carboxylate => L-erythro-4-Hydroxyglutamate. L-1-Pyrroline-3-hydroxy-5-carboxylate + NAD+ + 2 H2O <=> L-erythro-4-Hydroxyglutamate + NADH + H+ (R04444, EC 1.2.1.88). Catalysed by RHH-type transcriptional regulator, proline utilization regulon repressor / proline dehydrogenase / delta 1-pyrroline-5-carboxylate dehydrogenase: putA.
- L-1-Pyrroline-3-hydroxy-5-carboxylate => L-erythro-4-Hydroxyglutamate. L-1-Pyrroline-3-hydroxy-5-carboxylate + NADP+ + 2 H2O <=> L-erythro-4-Hydroxyglutamate + NADPH + H+ (R04445, EC 1.2.1.88). Catalysed by RHH-type transcriptional regulator, proline utilization regulon repressor / proline dehydrogenase / delta 1-pyrroline-5-carboxylate dehydrogenase: putA.
- 1,3-Diaminopropane + L-Aspartate 4-semialdehyde => Carboxynorspermidine. 1,3-Diaminopropane + L-Aspartate 4-semialdehyde + NADPH + H+ <=> Carboxynorspermidine + H2O + NADP+ (R09080, EC 1.5.1.43). Catalysed by carboxynorspermidine synthase: QYQ96_06075.
- Carboxynorspermidine => Norspermidine. Carboxynorspermidine <=> Norspermidine + CO2 (R09082, EC 4.1.1.96). Catalysed by carboxynorspermidine decarboxylase: nspC.

Compounds on the reference map, across all species
Peptide; S-Adenosyl-L-methionine; Pyruvate; L-Glutamate; Glyoxylate; L-Arginine; L-Ornithine; Urea; Putrescine; L-Proline; Agmatine; Sarcosine; p-Coumaroyl-CoA; Creatine; Spermidine; 4-Aminobutanoate; Feruloyl-CoA; 5-Aminopentanoate; N-Carbamoylputrescine; L-Aspartate 4-semialdehyde; Nitric oxide; 4-Aminobutyraldehyde; Guanidinoacetate; Spermine; D-Proline; Creatinine; Homocarnosine; 1,3-Diaminopropane; 4-Guanidinobutanoate; N-Carbamoylsarcosine; 5-Amino-2-oxopentanoic acid; S-Adenosylmethioninamine; Hydroxyproline; L-Glutamate 5-semialdehyde; N-Acetyl-L-glutamate 5-semialdehyde; Nopaline; Phosphocreatine; N-Methylhydantoin; 4-Guanidinobutanal; N-Acetylputrescine; 4-Acetamidobutanoate; 4-Guanidinobutanamide; Phosphoguanidinoacetate; L-Glutamyl 5-phosphate; N2-Succinyl-L-arginine; Norspermidine; N2-Succinyl-L-ornithine; 1-Pyrroline-2-carboxylate; 5-Guanidino-2-oxopentanoate; (S)-1-Pyrroline-5-carboxylate; Octopine; L-1-Pyrroline-3-hydroxy-5-carboxylate; trans-3-Hydroxy-L-proline; N-Succinyl-L-glutamate; N-Succinyl-L-glutamate 5-semialdehyde; N(omega)-Hydroxyarginine; N4-Acetylaminobutanal; L-4-Hydroxyglutamate semialdehyde; L-Arginine phosphate; (4R)-4-Hydroxy-2-oxoglutarate; L-erythro-4-Hydroxyglutamate; Feruloylputrescine; gamma-L-Glutamylputrescine; gamma-Glutamyl-gamma-aminobutyraldehyde; 4-(L-gamma-Glutamylamino)butanoate; Carboxyspermidine; Carboxynorspermidine; p-Coumaroylputrescine; cis-3-Hydroxy-L-proline; N1-(3-Aminopropyl)agmatine; N1-[(S)-3-amino-3-carboxypropyl]agmatine

Modules complete in this genome
- Proline biosynthesis, glutamate => proline (M00015)
- Proline degradation, proline => glutamate (M00970)

Related pathways
- Citrate cycle (TCA cycle); Arginine biosynthesis; Alanine, aspartate and glutamate metabolism; Glycine, serine and threonine metabolism; Cysteine and methionine metabolism; Lysine degradation; beta-Alanine metabolism; D-Amino acid metabolism; Glutathione metabolism; Glyoxylate and dicarboxylate metabolism; Butanoate metabolism; Pantothenate and CoA biosynthesis
